EMBL GEMs Oleiphilus messinensis ME102, a genome-scale metabolic model of Oleiphilus messinensis ME102: subsystems with one or two reactions
The model file names no subsystems; reactions are grouped by the subsystem or pathway that their identifiers have in BiGG, VMH, KEGG or MetaCyc, so a group may be only a fragment of its pathway.

Benzoate degradation
- CoA + 3-Oxoadipyl-CoA → Acetyl-CoA + Succinyl-CoA in the cytosol. 3-oxoadipyl-CoA thiolase (EC 2.3.1.174), encoded by WP_087460774.1.

Urea cycle and metabolism of amino groups
- 4-Aminobutanal + H2O + NADP+ → 4-Aminobutanoate + 2 H+ + NADPH in the cytosol. 4-Aminobutyraldehyde:NAD+ oxidoreductase (EC 1.2.1.3), encoded by WP_087463209.1.

Tyrosine metabolism
- H2O + NAD+ + 2-Hydroxy-5-carboxymethylmuconate-Semialdehyde → 2 H+ + NADH + 5-Carboxymethyl-2-hydroxymuconate in the cytosol. 4 carboxy 2 hydroxymuconate 6 semialdehyde dehydrogenase (EC 1.2.1.60), no gene assigned.
- 2-Hydroxyhepta-2-4-dienedioate ⇌ 2-Oxohept-3-ene-1,7-dioate in the cytosol. 2-hydroxyhepta-2,4-diene-1,7-dioate isomerase, encoded by WP_087460890.1.

Aminosugars metabolism
- N-Acetyl-D-glucosamine 6-phosphate ⇌ N-Acetyl-D-glucosamine 1-phosphate in the cytosol. Phosphoacetylglucosamine mutase (EC 5.4.2.3), no gene assigned.

Propanoate metabolism
- ATP + CoA + Propionate (n-C3:0) → AMP + Propanoyl-CoA + Diphosphate in the cytosol. Acetyl-CoA synthase (propionate) (EC 6.2.1.17), encoded by WP_087461848.1.
- CoA + NAD+ + (S)-Methylmalonate semialdehyde → CO2 + NADH + Propanoyl-CoA in the cytosol. (S)-Methylmalonate semialdehyde:NAD+ oxidoreductase (CoA-propanoylating) (EC 1.2.1.27), encoded by WP_087463543.1.

Coenzymes and prosthetic groups
- 5-amino-1-(5-phospho-D-ribosyl)imidazole + H2O → 4-Amino-5-hydroxymethyl-2-methylpyrimidine + Glycolaldehyde + 0.5 O2 + Phosphate in the cytosol. 4 amino 5 hydroxymethyl 2 methylpyrimidine synthetase, no gene assigned.

IMP Biosynthesis
- 5-amino-1-(5-phospho-D-ribosyl)imidazole + CO2 ⇌ 5-amino-1-(5-phospho-D-ribosyl)imidazole-4-carboxylate + H+ in the cytosol. Phosphoribosylaminoimidazole carboxylase (EC 4.1.1.21), encoded by WP_087463093.1 and WP_087463094.1.

Stickland Reaction
- 2-Oxoglutarate + D-Alanine ⇌ D-Glutamate + Pyruvate in the cytosol. D-alanine transaminase (EC 2.6.1.21), encoded by WP_087461394.1.

Glycerolipid metabolism
- D-Glyceraldehyde + H+ + NADPH → Glycerol + NADP+ in the cytosol. Alcohol dehydrogenase  glycerol  NADP (EC 1.1.1.72), encoded by WP_087463873.1.
- D-Glyceraldehyde + H2O + NAD+ → (R)-Glycerate + 2 H+ + NADH in the cytosol. D-Glyceraldehyde dehydrogenase (EC 1.2.1.3), encoded by WP_087463209.1.

beta-Alanine metabolism
- Beta-Alanine + Pyruvate ⇌ L-Alanine + Malonate semialdehyde in the cytosol. B alanine pyruvate aminotransferase (EC 2.6.1.18), no gene assigned.

Alternate Carbon and Nitrogen source, Amines and Polyamines Metabolism
- Betaine aldehyde + H2O + NADP+ → Glycine betaine + 2 H+ + NADPH in the cytosol. Betaine-aldehyde dehydrogenase (EC 1.2.1.8), no gene assigned.

Cellulose Metabolism
- Phosphate + Cellobiose ⇌ D-Glucose 1-phosphate + D-Glucose in the cytosol. Cellobiose phosphorylase (EC 2.4.1.20), no gene assigned.

Putative Transporters
- Cyanate [extracellular space] + H+ [extracellular space] → Cyanate [cytosol] + H+ [cytosol]. Cyanate transport via proton symport, no gene assigned.

Purine metabolism
- ATP + Deoxyadenosine → ADP + DAMP + H+ in the cytosol. Deoxyadenosine kinase (EC 2.7.1.76), no gene assigned.
- ATP + Deoxyguanosine → ADP + DGMP + H+ in the cytosol. Deoxyguanosine kinase (EC 2.7.1.113, 2.7.1.145, 2.7.1.74), no gene assigned.

Pyrimidine metabolism
- CTP + H+ + H2O → Ammonium + UTP in the cytosol. DCTP deaminase (EC 3.5.4.13), encoded by WP_087462518.1.
- ITP + Uridine → H+ + IDP + UMP in the cytosol. Uridine kinase (ITP:Uridine) (EC 2.7.1.48), no gene assigned.

Riboflavin metabolism
- GTP + 3 H2O → Formate + 2 H+ + Diphosphate + 2 5 Diamino 6 hydroxy 4 5 phosphoribosylamino pyrimidine in the cytosol. GTP cyclohydrolase II, encoded by WP_087459736.1 or WP_087460058.1 or WP_087463427.1.
- H+ + H2O + 2 5 Diamino 6 hydroxy 4 5 phosphoribosylamino pyrimidine → 5-Amino-6-(5'-phosphoribosylamino)uracil + Ammonium in the cytosol. Diaminohydroxyphosphoribosylaminopyrimidine deaminase, encoded by WP_087460056.1.

Tetrahydrobiopterin
- H+ + NADH + 6,7-Dihydrobiopterin → NAD+ + Tetrahydrobiopterin in the cytosol. 6,7-dihydropteridine reductase (EC 1.5.1.34), no gene assigned.

Fatty acid synthesis
- 3 H+ + Malonyl-[acyl-carrier protein] + 2 NADPH + Octadecanoyl-ACP (n-C18:0ACP) → Acyl carrier protein + CO2 + H2O + 2 NADP+ + Eicosanoyl-ACP (n-C20:0) in the cytosol. Fatty acid biosynthesis (n-C20:0), no gene assigned.

Wood Ljungadhl Pathway
- CO2 + H+ + Ferredoxin (reduced form 4:2) → Formate + Ferredoxin (oxidized form 4:2) in the cytosol. Formate Dehydrogenase(Ferredoxin dependent), encoded by WP_087463703.1.

Energy Metabolism
- 2 Fe3+ [extracellular space] + Ubiquinol [cytosol] → 2 Fe2+ [extracellular space] + 2 H+ [extracellular space] + Ubiquinone [cytosol]. Quinon:iron(III) oxidoreductase, no gene assigned.

Photosynthesis
- H+ + NADP+ + 2 Reduced ferredoxin ⇌ NADPH + 2 Oxidized ferredoxin in the cytosol. Ferredoxin---NADP+ reductase (EC 1.18.1.2), no gene assigned.

Carbohydrates and related molecules
- H2O + Formamide → Formate + Ammonium in the cytosol. FORAMD (EC 3.5.1.49), encoded by WP_087463912.1.
- ATP + 2-Inosose → ADP + Dihydroxyacetone phosphate + 2 H+ + Malonate semialdehyde in the cytosol. Inositol catabolic reactions  lumped, no gene assigned.

Galactose metabolism
- Alpha-D-Galactose 1-phosphate + H+ + UTP ⇌ Diphosphate + UDPgalactose in the cytosol. Galactose 1 phosphate uridylyltransferase (EC 2.7.7.64), no gene assigned.

Glyoxylate Metabolism
- ATP + (R)-Glycerate → 3-Phospho-D-glycerate + ADP + H+ in the cytosol. Glycerate kinase (EC 2.7.1.31), encoded by WP_087459830.1.

Calvin cycle/Pentose phosphate pathway
- (R)-S-Lactoylglutathione ⇌ Reduced glutathione + Methylglyoxal in the cytosol. Glyoxalase I; Ni-dependent (EC 4.4.1.5), encoded by WP_087463986.1.

Glutathione metabolism
- 2 Reduced glutathione + Hydrogen peroxide → Oxidized glutathione + 2 H2O in the cytosol. Glutathione peridoxase (EC 1.11.1.9), encoded by WP_087461343.1.
- ATP + 2 H2O + 5-Oxoproline → ADP + L-Glutamate + H+ + Phosphate in the cytosol. 5-Oxoproline amidohydrolase (ATP-hydrolysing) (ir) (EC 3.5.2.9), encoded by WP_087460416.1 or WP_087464287.1.

Butanoate metabolism
- CO2 + H2O ⇌ H+ + Bicarbonate in the cytosol. HCO3 equilibration reaction (EC 4.2.1.1), encoded by WP_087459608.1 or WP_087463273.1 (can also be spontaneous).

Terpenoid backbone biosynthesis
- Hydroxymethylglutaryl CoA → Acetoacetate + Acetyl-CoA in the cytosol. Hydroxymethylglutaryl-CoA lyase (EC 4.1.3.4), encoded by WP_087461847.1.

Channel-type facilitator
- Potassium [cytosol] + H+ [extracellular space] → H+ [cytosol] + Potassium [extracellular space]. Potassium transport out via proton antiport, encoded by WP_087462630.1 or WP_087462632.1 or WP_087462633.1 or WP_087462635.1.

Fructose and mannose metabolism
- GTP + H+ + D-Mannose 1-phosphate → GDP-D-mannose + Diphosphate in the cytosol. Mannose 1 phosphate guanylyltransferase (EC 2.7.7.13), encoded by WP_087463287.1.

Nucleotide Metabolism
- H+ + H2O + 5-Methylcytosine ⇌ Ammonium + Thymine in the cytosol. 5-Methylcytosine aminohydrolase (EC 3.5.4.1), encoded by WP_087464468.1.

Polyprenyl Metabolism
- 2-C-methyl-D-erythritol 2,4-cyclodiphosphate + H+ → 1-hydroxy-2-methyl-2-(E)-butenyl 4-diphosphate + H2O in the cytosol. 2C-methyl-D-erythritol 2,4 cyclodiphosphate dehydratase, encoded by WP_087461519.1.

Inositol phosphate metabolism
- D-Glucose 6-phosphate → 1D-myo-Inositol 1-phosphate in the cytosol. Myo Inositol 1 phosphate synthase (EC 5.5.1.4), no gene assigned.

Membrane bioenergetics
- H+ + NADH + Menaquinone 7 → NAD+ + Menaquinol 7 in the cytosol. NADH dehydrogenase  Menaquinone 7  no proton, encoded by WP_087460634.1.
- 2 H+ [cytosol] + Nitrate [cytosol] + Menaquinol 7 [cytosol] → H2O [cytosol] + Nitrite [cytosol] + 2 H+ [extracellular space] + Menaquinone 7 [cytosol]. Nitrate reductase, encoded by WP_087459410.1 and WP_087464588.1.

Other
- H+ + Ammonia ⇌ Ammonium in the cytosol. Ammomnium proton dissociation, spontaneous (no gene).

Biomass and maintenance functions
- ATP + H2O → ADP + H+ + Phosphate in the cytosol. Nucleoside-triphosphatase (ATP) (EC 3.6.4.9), encoded by WP_087460650.1 or WP_087460656.1 or WP_087460948.1.
- ATP + H2O → ADP + H+ + Phosphate in the cytosol. ATP maintenance requirement (EC 3.6.1.15, 3.6.1.3, 3.6.1.5), spontaneous (no gene).

Nitrite metabolism
- Nitrate + Reduced thioredoxin → H2O + Nitrite + Oxidized thioredoxin in the cytosol. NTRARz, encoded by WP_087462409.1.

Glycine, serine and threonine metabolism
- 2-Oxobutanoate + CoA + NAD+ → CO2 + NADH + Propanoyl-CoA in the cytosol. 2-Oxobutanoate dehydrogenase, cytosolic, encoded by WP_087460100.1 and WP_087460101.1 and WP_087463627.1 and WP_087464323.1.
- L-Serine → H+ + Pyruvate + Ammonia in the cytosol. SER AL (EC 4.3.1.19), encoded by WP_087460214.1.

Photorespiration/Glyoxylate Degredation
- H+ + Oxalate → CO2 + Formate in the cytosol. Oxalate decarboxylase (EC 4.1.1.2), no gene assigned.

Gluconeogenesis
- H+ + Pyruvate + Lipoamide → CO2 + S-Acetyldihydrolipoamide in the cytosol. Pyruvate dehydrogenase (lipoamide) (EC 1.2.4.1), encoded by WP_087460672.1.
- CoA + S-Acetyldihydrolipoamide ⇌ Acetyl-CoA + Dihydrolipoamide in the cytosol. Pyruvate dehydrogenase (dihydrolipoamide) reversible (EC 2.3.1.12), encoded by WP_087460673.1.

Homogentisate Pathway
- O2 + L-Phenylalanine + Tetrahydrobiopterin → H2O + L-Tyrosine + 6,7-Dihydrobiopterin in the cytosol. L-Phenylalanine,tetrahydrobiopterin:oxygen oxidoreductase (4-hydroxylating) Phenylalanine, tyrosine and tryptophan biosynthesis EC:1.14.16.1, encoded by WP_087463890.1.

Respiration
- ATP + Diphosphate → ADP + Inorganic triphosphate in the cytosol. Polyphosphate kinase, encoded by WP_087460539.1 or WP_087463340.1.
- ATP + Phosphate → ADP + Diphosphate in the cytosol. Polyphosphate kinase, encoded by WP_087460539.1.

Redox Metabolism
- Hydrogen peroxide + Methanol → Formaldehyde + 2 H2O in the cytosol. Peroxidase (multiple substrates) (EC 1.11.1.7), encoded by WP_087459699.1.

Alternate Carbon source
- H2O + Raffinose → D-Fructose + Melibiose in the periplasm. Raffinose hydrolase (EC 3.2.1.26), no gene assigned.

Oxidoreduction of electron transfer metabolites
- H+ + NADPH + Succinyl-CoA ⇌ CoA + NADP+ + Succinic semialdehyde in the cytosol. Succinyl-coA reductase (NADPH) (EC 1.2.1.76), encoded by WP_087460704.1.

Lipopolysaccharide biosynthesis
- DTDP-L-rhamnose + NADP+ ⇌ DTDP-4-dehydro-6-deoxy-L-mannose + H+ + NADPH in the cytosol. DTDP-4-dehydrorhamnose reductase (EC 1.1.1.133), no gene assigned.

Cofactor and Prosthetic Group Metabolism
- Hydrogen peroxide + Reduced thioredoxin → 2 H2O + Oxidized thioredoxin in the cytosol. Hydrogen peroxide reductase (thioredoxin) (EC 1.11.1.16), encoded by WP_087459429.1 and WP_087461587.1.

Tryptophan metabolism
- 2-Oxoglutarate + L-Tryptophan ⇌ L-Glutamate + Indolepyruvate in the cytosol. Tryptophan transaminase (EC 2.6.1.27), encoded by WP_087460708.1 or WP_087461821.1.

UREA CYCLE
- 2 H+ + H2O + Urea → CO2 + 2 Ammonium in the cytosol. Urease (EC 3.5.1.5), encoded by WP_087459920.1 and WP_087459921.1 and WP_087459922.1.

Transport, ABC system
- ATP [cytosol] + H2O [cytosol] + Urea [periplasm] → ADP [cytosol] + H+ [cytosol] + Phosphate [cytosol] + Urea [cytosol]. Urea transport via ABC system (periplasm), encoded by WP_087459916.1 and WP_087459917.1 and WP_087459918.1 and WP_087464310.1 and WP_087464311.1.